Pathway: Cationic antimicrobial peptide (CAMP) resistance - Leptospira kmetyi
KEGG pathway lkm01503
Organism: Leptospira kmetyi (Prokaryotes > Bacteria > Spirochaetota > Leptospira)
Genes are placed on KEGG's reference pathway by orthology. The organism may not use every step.
Class: Human Diseases > Drug resistance: antimicrobial

Cationic antimicrobial peptides (CAMPs) play an important role in host defense against microbial infection and are key components of the innate immune response. These are found among all classes of life ranging from prokaryotes to humans. In addition to the natural peptides, thousands of synthetic variants have been produced. CAMPs weaken the integrity of the bacterial inner and outer membranes and subsequently kill bacterial cells. On the other hand, bacteria have developed a number of mechanisms against CAMPs. These resistance mechanisms include decreased affinity to CAMPs by substitution of anionic cell surface constituents with cationic molecules; biosynthesis and crosslinking of cell envelope components; external trapping mechanisms that bind or neutralize the CAMPs by direct secretion of proteins, or the release of CAMPs binding molecules from the host cell surface; membrane efflux pumps; and production of peptidases.

## Interactions and regulation (reference wiring, genes placed by orthology)
* EFP84_12590 [lpxA] activates KDO2-lipid A.

## Genes
* EFP84_07220: N-acetylmuramoyl-L-alanine amidase [K01448; EC 3.5.1.28]
* EFP84_05100: PDZ domain-containing protein [K04771; EC 3.4.21.107]
* EFP84_15855: PDZ domain-containing protein [K04771; EC 3.4.21.107]
* EFP84_13515: TolC family protein [K12340]
* EFP84_12590: acyl-ACP--UDP-N-acetylglucosamine O-acyltransferase [K00677; EC 2.3.1.129]
